# Csa10g004230 targets

Organism: Camelina sativa
Source: PlantRegMap
Method: promoter motif matches that lie in conserved elements or pass the FunTFBS conservation filter

Targets with a functional binding site (FunTFBS) (79):
Csa15g019890, Csa20g028700, Csa02g067160, Csa18g022780, Csa14g030360, Csa11g103430, Csa08g028480, Csa10g050170, Csa17g031150, Csa08g049020, Csa13g052850, Csa20g002290, Csa15g075990, Csa07g037800, Csa04g051450, Csa12g004130, Csa03g024450, Csa11g100930, Csa15g076500, Csa04g051460, Csa14g021710, Csa13g001870, Csa11g099300, Csa13g007080, Csa17g064730,
Csa15g024150, Csa01g008590, Csa02g055070, Csa08g002250, Csa14g031570, Csa11g010230, Csa19g058190, Csa09g093250, GDU6, Csa20g006320, Csa14g037250, Csa04g023860, Csa06g016830, Csa05g043180, Csa02g011020, Csa19g025020, Csa17g023160, Csa17g031210, Csa03g061480, Csa03g025160, Csa06g039190, Csa02g072540, Csa17g099290, Csa03g024050, Csa13g056220,
Csa19g058180, Csa01g026160, Csa10g006560, Csa10g004280, Csa17g085670, Csa17g031230, Csa08g059360, Csa01g008600, Csa08g063040, Csa14g056120, Csa03g024940, Csa17g097170, Csa03g027870, Csa03g021220, Csa15g009290, Csa01g020580, Csa08g015960, Csa15g009300, Csa19g049120, Csa01g032010, Csa03g027920, Csa11g004380, Csa10g017860, Csa14g061560, Csa11g060210,
Csa19g048030, Csa01g018420, Csa17g026960, Csa17g026680
